L-methionine biosynthesis via de novo pathway in Algoriphagus hitonicola

Class: Amino-acid biosynthesis. Proteins placed by automatic annotation (unreviewed entries).

Sub-pathway: L-homocysteine from O-succinyl-L-homoserine
Step 1 of 1. Genes: metZ (SAMN04487988_10134, A0A1I2NIG9)
  O-succinyl-L-homoserine + hydrogen sulfide = L-homocysteine + succinate [RHEA:27826]

Sub-pathway: L-homoserine from L-aspartate
Step 1 of 3: aspartate kinase (EC 2.7.2.4). Genes: SAMN04487988_104110 (A0A1I2SBG0), SAMN04487988_108155 (A0A1I2V1F7)
  L-aspartate + ATP = 4-phospho-L-aspartate + ADP [RHEA:23776]
Step 1 of 3: aspartate kinase (EC 2.7.2.4); homoserine dehydrogenase (EC 1.1.1.3). Genes: SAMN04487988_108118 (A0A1I2UVN3)
  L-aspartate + ATP = 4-phospho-L-aspartate + ADP [RHEA:23776]
  L-homoserine + NAD(+) = L-aspartate 4-semialdehyde + NADH + H(+) [RHEA:15757]
  L-homoserine + NADP(+) = L-aspartate 4-semialdehyde + NADPH + H(+) [RHEA:15761]
Step 2 of 3: aspartate-semialdehyde dehydrogenase (EC 1.2.1.11). Genes: asd (SAMN04487988_111167, A0A1I2W5H0)
  L-aspartate 4-semialdehyde + phosphate + NADP(+) = 4-phospho-L-aspartate + NADPH + H(+) [RHEA:24284]

Sub-pathway: L-methionine from L-homocysteine (MetH route)
Step 1 of 1: methionine synthase (EC 2.1.1.13). Genes: SAMN04487988_106134 (A0A1I2TP17)
  (6S)-5-methyl-5,6,7,8-tetrahydrofolate + L-homocysteine = (6S)-5,6,7,8-tetrahydrofolate + L-methionine [RHEA:11172]

Sub-pathway: O-acetyl-L-homoserine from L-homoserine
Step 1 of 1: homoserine O-acetyltransferase (EC 2.3.1.31). Genes: metXA (SAMN04487988_103161, A0A1I2RDW9)
  L-homoserine + acetyl-CoA = O-acetyl-L-homoserine + CoA [RHEA:13701]
